One subsystem of EMBL GEMs Luteipulveratus halotolerans C296001, a genome-scale metabolic model of Luteipulveratus halotolerans C296001: 13 reactions and 16 genes.
The model file names no subsystems; reactions are grouped by the subsystem or pathway that their identifiers have in BiGG, VMH, KEGG or MetaCyc, so a group may be only a fragment of its pathway.

1. Aspartate kinase, EC 2.7.2.4
   L-Aspartate + ATP ⇌ 4-Phospho-L-aspartate + ADP  (cytosol)
   Genes: WP_050668275.1

2. Aspartate-semialdehyde dehydrogenase, EC 1.2.1.11
   L-Aspartate 4-semialdehyde + Nicotinamide adenine dinucleotide phosphate + Phosphate ⇌ 4-Phospho-L-aspartate + H+ + Nicotinamide adenine dinucleotide phosphate - reduced  (cytosol)
   Genes: WP_050668276.1 or WP_050668277.1

3. L-allo-threonine dehydrogenase, EC 1.1.1.381
   L-Allo-threonine + Nicotinamide adenine dinucleotide phosphate ⇌ L-2-Amino-3-oxobutanoate + H+ + Nicotinamide adenine dinucleotide phosphate - reduced  (cytosol)
   Genes: WP_050668700.1 or WP_050671670.1

4. Homoserine dehydrogenase (NADPH), EC 1.1.1.3
   L-Homoserine + Nicotinamide adenine dinucleotide phosphate ⇌ L-Aspartate 4-semialdehyde + H+ + Nicotinamide adenine dinucleotide phosphate - reduced  (cytosol)
   Genes: WP_050668873.1

5. Dihydrodipicolinate synthase
   L-Aspartate 4-semialdehyde + Pyruvate → 2,3-Dihydrodipicolinate + H+ + 2 H2O  (cytosol)
   Genes: WP_050669061.1

6. Dihydrodipicolinate reductase (NADPH), EC 1.3.1.26
   2,3-Dihydrodipicolinate + H+ + Nicotinamide adenine dinucleotide phosphate - reduced → Nicotinamide adenine dinucleotide phosphate + 2,3,4,5-Tetrahydrodipicolinate  (cytosol)
   Genes: WP_050669045.1

7. Tetrahydrodipicolinate succinylase, EC 2.3.1.117
   H2O + Succinyl-CoA + 2,3,4,5-Tetrahydrodipicolinate → Coenzyme A + N-Succinyl-2-L-amino-6-oxoheptanedioate  (cytosol)
   Genes: WP_050668763.1

8. Succinyldiaminopimelate transaminase, EC 2.6.1.17
   2-Oxoglutarate + N-Succinyl-LL-2,6-diaminoheptanedioate ⇌ L-Glutamate + N-Succinyl-2-L-amino-6-oxoheptanedioate  (cytosol)
   Genes: WP_071606353.1

9. Homoserine kinase, EC 2.7.1.39
   ATP + L-Homoserine → ADP + H+ + O-Phospho-L-homoserine  (cytosol)
   Genes: WP_050668875.1

10. Threonine synthase, EC 4.2.3.1
   H2O + O-Phospho-L-homoserine → Phosphate + L-Threonine  (cytosol)
   Genes: WP_050668874.1

11. Succinyl-diaminopimelate desuccinylase, EC 3.5.1.18
   H2O + N-Succinyl-LL-2,6-diaminoheptanedioate → LL-2,6-Diaminoheptanedioate + Succinate  (cytosol)
   Genes: WP_050668766.1 or WP_050670038.1

12. Diaminopimelate epimerase, EC 5.1.1.7
   LL-2,6-Diaminoheptanedioate ⇌ Meso-2,6-Diaminoheptanedioate  (cytosol)
   Genes: WP_050669112.1

13. Diaminopimelate decarboxylase, EC 4.1.1.20
   Meso-2,6-Diaminoheptanedioate + H+ → CO2 + L-Lysine  (cytosol)
   Genes: WP_050668872.1

Subsystem: Threonine and Lysine Metabolism